# Base excision repair - Massilia sp. WG5
KEGG pathway masw03410
Organism: Massilia sp. WG5 (Prokaryotes > Bacteria > Betaproteobacteria > Massilia)
Projected from a reference pathway through KEGG orthologs, so not all of it need apply to this organism.
Class: Genetic Information Processing > Replication and repair

Base excision repair (BER) is the predominant DNA damage repair pathway for the processing of small base lesions, derived from oxidation and alkylation damages. BER is normally defined as DNA repair initiated by lesion-specific DNA glycosylases and completed by either of the two sub-pathways: short-patch BER where only one nucleotide is replaced and long-patch BER where 2-13 nucleotides are replaced. Each sub-pathway of BER relies on the formation of protein complexes that assemble at the site of the DNA lesion and facilitate repair in a coordinated fashion. This process of complex formation appears to provide an increase in specificity and efficiency to the BER pathway, thereby facilitating the maintenance of genome integrity by preventing the accumulation of highly toxic repair intermediates.

Genes
  AM586_23885: DNA lyase [K10773; EC 3.2.2.-, 4.2.99.18]
  AM586_06445: endonuclease III [K10773; EC 3.2.2.-, 4.2.99.18]
  AM586_20195: uracil-DNA glycosylase [K03648; EC 3.2.2.27]
  AM586_02990: A/G-specific adenine glycosylase [K03575; EC 3.2.2.31]
  AM586_24905: 3-methyladenine DNA glycosylase [K03652; EC 3.2.2.21]
  AM586_03000: formamidopyrimidine-DNA glycosylase [K10563; EC 3.2.2.23, 4.2.99.18]
  AM586_03980: endonuclease [K05522; EC 3.2.2.-, 4.2.99.18]
  AM586_22680: DNA repair protein [K01247; EC 3.2.2.21]
  AM586_11125: DNA-3-methyladenine glycosylase [K01247; EC 3.2.2.21]
  AM586_03860: DNA-3-methyladenine glycosylase [K01246; EC 3.2.2.20]
  AM586_10660: hypothetical protein [K21929; EC 3.2.2.27]
  AM586_25820: DNA polymerase [K21929; EC 3.2.2.27]
  AM586_08975: exodeoxyribonuclease III [K01142; EC 3.1.11.2]
  AM586_04785: DNA-(apurinic or apyrimidinic site) lyase [K01142; EC 3.1.11.2]
  AM586_15505: exodeoxyribonuclease III [K01142; EC 3.1.11.2]
  AM586_05220: DNA polymerase I [K02335; EC 2.7.7.7]
  AM586_13615: single-stranded-DNA-specific exonuclease RecJ [K07462; EC 3.1.-.-]
